Pathway: Glycolysis / Gluconeogenesis - Vibrio furnissii
KEGG pathway vfu00010
Organism: Vibrio furnissii (Prokaryotes > Bacteria > other Gammaproteobacteria > Vibrio)
Genes are placed on KEGG's reference pathway by orthology. The organism may not use every step.
Class: Metabolism > Carbohydrate metabolism

## Gluconeogenesis, oxaloacetate => fructose-6P (module M00003, complete in this genome)
Step 1: Oxaloacetate => Phosphoenolpyruvate. ATP + Oxaloacetate <=> ADP + Phosphoenolpyruvate + CO2 (R00341, EC 4.1.1.49). Catalysed by phosphoenolpyruvate carboxykinase (ATP): vfu_A00506.
Step 2: Phosphoenolpyruvate <=> 2-Phospho-D-glycerate. 2-Phospho-D-glycerate <=> Phosphoenolpyruvate + H2O (R00658, EC 4.2.1.11). Catalysed by enolase 1/2/3: vfu_A00846.
Step 3: 2-Phospho-D-glycerate <=> 3-Phospho-D-glycerate (R01518, EC 5.4.2.12). Catalysed by 2,3-bisphosphoglycerate-independent phosphoglycerate mutase: vfu_A00030.
Step 4: 3-Phospho-D-glycerate <=> 3-Phospho-D-glyceroyl phosphate. ATP + 3-Phospho-D-glycerate <=> ADP + 3-Phospho-D-glyceroyl phosphate (R01512, EC 2.7.2.3). Catalysed by phosphoglycerate kinase: vfu_A03036.
Step 5: 3-Phospho-D-glyceroyl phosphate <=> D-Glyceraldehyde 3-phosphate. D-Glyceraldehyde 3-phosphate + Orthophosphate + NAD+ <=> 3-Phospho-D-glyceroyl phosphate + NADH + H+ (R01061, EC 1.2.1.12). Catalysed by glyceraldehyde 3-phosphate dehydrogenase (phosphorylating): vfu_A02488, vfu_B01301.
Step 6: D-Glyceraldehyde 3-phosphate <=> Glycerone phosphate (R01015, EC 5.3.1.1). Catalysed by triosephosphate isomerase (TIM): vfu_A00596.
Step 7: Glycerone phosphate + D-Glyceraldehyde 3-phosphate <=> D-Fructose 1,6-bisphosphate. D-Fructose 1,6-bisphosphate <=> Glycerone phosphate + D-Glyceraldehyde 3-phosphate (R01068, EC 4.1.2.13). Catalysed by fructose-bisphosphate aldolase, class II: vfu_A03035.
Step 8: D-Fructose 1,6-bisphosphate => D-Fructose 6-phosphate. D-Fructose 1,6-bisphosphate + H2O <=> D-Fructose 6-phosphate + Orthophosphate (R00762, EC 3.1.3.11). Catalysed by fructose-1,6-bisphosphatase II: vfu_A00577; fructose-1,6-bisphosphatase I: vfu_A00720.

## Pyruvate oxidation, pyruvate => acetyl-CoA (module M00307, complete in this genome)
Step 1: Pyruvate + Thiamin diphosphate => 2-(alpha-Hydroxyethyl)thiamine diphosphate. Pyruvate + Thiamin diphosphate <=> 2-(alpha-Hydroxyethyl)thiamine diphosphate + CO2 (R00014, EC 1.2.4.1). Catalysed by pyruvate dehydrogenase E1 component: vfu_A00880.
Step 2: 2-(alpha-Hydroxyethyl)thiamine diphosphate + Enzyme N6-(lipoyl)lysine <=> [Dihydrolipoyllysine-residue acetyltransferase] S-acetyldihydrolipoyllysine + Thiamin diphosphate (R03270, EC 1.2.4.1). Catalysed by pyruvate dehydrogenase E1 component: vfu_A00880.
Step 3: [Dihydrolipoyllysine-residue acetyltransferase] S-acetyldihydrolipoyllysine <=> Acetyl-CoA + Enzyme N6-(dihydrolipoyl)lysine. Acetyl-CoA + Enzyme N6-(dihydrolipoyl)lysine <=> CoA + [Dihydrolipoyllysine-residue acetyltransferase] S-acetyldihydrolipoyllysine (R02569, EC 2.3.1.12). Catalysed by pyruvate dehydrogenase E2 component (dihydrolipoyllysine-residue acetyltransferase): vfu_A00881.
* Alternative to steps 1-3: Pyruvate => Acetyl-CoA. Pyruvate + CoA + NAD+ <=> Acetyl-CoA + CO2 + NADH + H+ (R00209, EC 1.2.1.104). Catalysed by pyruvate dehydrogenase E1 component: vfu_A00880; dihydrolipoyl dehydrogenase: vfu_B00911, vfu_A00882; pyruvate dehydrogenase E2 component (dihydrolipoyllysine-residue acetyltransferase): vfu_A00881.
Step 4: Enzyme N6-(dihydrolipoyl)lysine <=> Enzyme N6-(lipoyl)lysine. Enzyme N6-(dihydrolipoyl)lysine + NAD+ <=> Enzyme N6-(lipoyl)lysine + NADH + H+ (R07618, EC 1.8.1.4). Catalysed by dihydrolipoyl dehydrogenase: vfu_B00911, vfu_A00882.

## Glycolysis (Embden-Meyerhof pathway), glucose => pyruvate (module M00001, partly present)
Step 1: alpha-D-Glucose => alpha-D-Glucose 6-phosphate. Reaction R01786 or R02189 or R09085. No gene is listed for this step.
Step 2: alpha-D-Glucose 6-phosphate <=> D-Fructose 6-phosphate (R13199, EC 5.3.1.9). Catalysed by glucose-6-phosphate isomerase: vfu_A03142, vfu_A03143.
Step 3: D-Fructose 6-phosphate => D-Fructose 1,6-bisphosphate. ATP + D-Fructose 6-phosphate <=> ADP + D-Fructose 1,6-bisphosphate (R00756, EC 2.7.1.11). Catalysed by 6-phosphofructokinase 1: vfu_A00576.
Step 4: D-Fructose 1,6-bisphosphate <=> Glycerone phosphate + D-Glyceraldehyde 3-phosphate. Reaction R01068 (vfu_A03035), as in step 7 of module M00003.
Step 5: Glycerone phosphate <=> D-Glyceraldehyde 3-phosphate. Reaction R01015 (vfu_A00596), as in step 6 of module M00003.
Step 6: D-Glyceraldehyde 3-phosphate <=> 3-Phospho-D-glyceroyl phosphate. Reaction R01061 (vfu_A02488, vfu_B01301), as in step 5 of module M00003.
Step 7: 3-Phospho-D-glyceroyl phosphate <=> 3-Phospho-D-glycerate. Reaction R01512 (vfu_A03036), as in step 4 of module M00003.
Step 8: 3-Phospho-D-glycerate <=> 2-Phospho-D-glycerate. Reaction R01518 (vfu_A00030), as in step 3 of module M00003.
Step 9: 2-Phospho-D-glycerate <=> Phosphoenolpyruvate. Reaction R00658 (vfu_A00846), as in step 2 of module M00003.
Step 10: Phosphoenolpyruvate => Pyruvate. ATP + Pyruvate <=> ADP + Phosphoenolpyruvate (R00200, EC 2.7.1.40). Catalysed by pyruvate kinase: vfu_A01324, vfu_A03026.

## Further reactions
* alpha-D-Glucose <=> beta-D-Glucose (R01602, EC 5.1.3.3). Catalysed by aldose 1-epimerase: vfu_A02848.
* alpha-D-Glucose 6-phosphate <=> beta-D-Glucose 6-phosphate (R02739, EC 5.1.3.15, 5.3.1.9). Catalysed by glucose-6-phosphate 1-epimerase: vfu_A02489; glucose-6-phosphate isomerase: vfu_A03142, vfu_A03143.
* alpha-D-Glucose 6-phosphate <=> beta-D-Fructose 6-phosphate (R02740, EC 5.3.1.9). Catalysed by glucose-6-phosphate isomerase: vfu_A03142, vfu_A03143.
* Pyruvate <=> Phosphoenolpyruvate. ATP + Pyruvate + H2O <=> AMP + Phosphoenolpyruvate + Orthophosphate (R00199, EC 2.7.9.2). Catalysed by pyruvate, water dikinase: vfu_B00818.
* Acetate => Acetyl-CoA. ATP + Acetate + CoA <=> AMP + Diphosphate + Acetyl-CoA (R00235, EC 6.2.1.1). Catalysed by acetyl-CoA synthetase: vfu_A00066.
* Acetaldehyde <=> Acetate. Acetaldehyde + NADP+ + H2O <=> Acetate + NADPH + H+ (R00711, EC 1.2.1.-). Catalysed by aldehyde dehydrogenase: vfu_B00564.
* (S)-Lactate <=> Pyruvate. (S)-Lactate + NAD+ <=> Pyruvate + NADH + H+ (R00703, EC 1.1.1.27). Catalysed by L-lactate dehydrogenase: vfu_A01845.
* Ethanol <=> Acetaldehyde. Ethanol + NADP+ <=> Acetaldehyde + NADPH + H+ (R00746, EC 1.1.1.2). Catalysed by alcohol dehydrogenase (NADP+): vfu_B00262.
* Ethanol <=> Acetaldehyde. Ethanol + NAD+ <=> Acetaldehyde + NADH + H+ (R00754, EC 1.1.1.1). Catalysed by S-(hydroxymethyl)glutathione dehydrogenase / alcohol dehydrogenase: vfu_A02719; acetaldehyde dehydrogenase / alcohol dehydrogenase: vfu_A01296; alcohol dehydrogenase: vfu_B01416.
* D-Glucose 1-phosphate <=> alpha-D-Glucose 6-phosphate (R00959, EC 5.4.2.2). Catalysed by phosphoglucomutase: vfu_A01226.
* D-Glucose => alpha-D-Glucose 6-phosphate. Protein N(pi)-phospho-L-histidine + D-Glucose <=> Protein histidine + alpha-D-Glucose 6-phosphate (R02738, EC 2.7.1.199). Catalysed by sugar PTS system EIIA component: vfu_A02638; glucose PTS system EIICB or EIICBA component: vfu_A01319; maltose/glucose PTS system EIICB component: vfu_A03016; glucose PTS system EIICBA or EIICB component: vfu_A01317.
* Salicin => Salicin 6-phosphate. Protein N(pi)-phospho-L-histidine + Salicin <=> Protein histidine + Salicin 6-phosphate (R04394, EC 2.7.1.-). Catalysed by sugar PTS system EIIA component: vfu_A02638.
* Salicin 6-phosphate => beta-D-Glucose 6-phosphate. Salicin 6-phosphate + H2O <=> Salicyl alcohol + beta-D-Glucose 6-phosphate (R05134, EC 3.2.1.86). Catalysed by 6-phospho-beta-glucosidase: vfu_A01486.
* Arbutin => Arbutin 6-phosphate. Protein N(pi)-phospho-L-histidine + Arbutin <=> Protein histidine + Arbutin 6-phosphate (R05132, EC 2.7.1.-). Catalysed by sugar PTS system EIIA component: vfu_A02638.
* Arbutin 6-phosphate => beta-D-Glucose 6-phosphate. Arbutin 6-phosphate + H2O <=> Hydroquinone + beta-D-Glucose 6-phosphate (R05133, EC 3.2.1.86). Catalysed by 6-phospho-beta-glucosidase: vfu_A01486.

## Modules complete in this genome
* Glycolysis, core module involving three-carbon compounds (M00002)
* Gluconeogenesis, oxaloacetate => fructose-6P (M00003)
* Pyruvate oxidation, pyruvate => acetyl-CoA (M00307)
